S-adenosylmethioninamine biosynthesis in Megalodesulfovibrio gigas DSM 1382 = ATCC 19364

Class: Amine and polyamine biosynthesis. Proteins placed by automatic annotation (unreviewed entries).

Sub-pathway: S-adenosylmethioninamine from S-adenosyl-L-methionine
Step 1 of 1: adenosylmethionine decarboxylase (EC 4.1.1.50). Genes: speH (DGI_2893, T2GEN3)
  S-adenosyl-L-methionine + H(+) = S-adenosyl 3-(methylsulfanyl)propylamine + CO2 [RHEA:15981]
